Coenzyme A biosynthesis in Orrella dioscoreae

Class: Cofactor biosynthesis. Proteins placed by automatic annotation (unreviewed entries).

Sub-pathway: CoA from (R)-pantothenate
Step 1 of 5: pantothenate kinase (EC 2.7.1.33). Genes: coaX (ODI_R4326, A0A1C3K6D0)
  (R)-pantothenate + ATP = (R)-4'-phosphopantothenate + ADP + H(+) [RHEA:16373]
Step 3 of 5: phosphopantothenoylcysteine decarboxylase (EC 4.1.1.36); phosphopantothenate--cysteine ligase (CTP) (EC 6.3.2.5). Genes: coaBC (ODI_R1795, A0A1C3K179)
  N-[(R)-4-phosphopantothenoyl]-L-cysteine + H(+) = (R)-4'-phosphopantetheine + CO2 [RHEA:16793]
  (R)-4'-phosphopantothenate + L-cysteine + CTP = N-[(R)-4-phosphopantothenoyl]-L-cysteine + CMP + diphosphate + H(+) [RHEA:19397]
Step 4 of 5: pantetheine-phosphate adenylyltransferase (EC 2.7.7.3). Genes: coaD (ODI_R3676, A0A1C3JY02)
  (R)-4'-phosphopantetheine + ATP + H(+) = 3'-dephospho-CoA + diphosphate [RHEA:19801]
Step 5 of 5: dephospho-CoA kinase (EC 2.7.1.24). Genes: coaE (ODI_R4020, A0A1C3JYV5)
  3'-dephospho-CoA + ATP = ADP + CoA + H(+) [RHEA:18245]
